A KEGG organism pathway
Organism: Virgibacillus necropolis (Prokaryotes > Bacteria > Bacilli > Virgibacillus)
The steps and any description are KEGG's general ones. This genome's genes are matched to them by orthology.

Genes:
* xth (CFK40_00295): exodeoxyribonuclease III [K01142; EC 3.1.11.2]
* CFK40_09365: deoxyribonuclease IV [K01151; EC 3.1.21.2]
* CFK40_11465: endonuclease IV [K01151; EC 3.1.21.2]
* CFK40_20455: DNA-3-methyladenine glycosylase I [K01246; EC 3.2.2.20]
* CFK40_10500: DNA-3-methyladenine glycosylase [K01247; EC 3.2.2.21]
* CFK40_13550: DNA-3-methyladenine glycosidase [K01247; EC 3.2.2.21]
* CFK40_19250: DNA ligase (NAD(+)) LigA [K01972; EC 6.5.1.2]
* CFK40_08370: DNA polymerase I [K02335; EC 2.7.7.7]
* mutY (CFK40_18605): A/G-specific adenine glycosylase [K03575; EC 3.2.2.31]
* CFK40_05000: uracil-DNA glycosylase [K03648; EC 3.2.2.27]
* CFK40_06180: 3-methyladenine DNA glycosylase [K03652; EC 3.2.2.21]
* recJ (CFK40_08930): single-stranded-DNA-specific exonuclease RecJ [K07462; EC 3.1.-.-]
* mutM (CFK40_08375): DNA-formamidopyrimidine glycosylase [K10563; EC 3.2.2.23, 4.2.99.18]
* CFK40_11470: DNA-formamidopyrimidine glycosylase [K10563; EC 3.2.2.23, 4.2.99.18]
* nth (CFK40_11200): endonuclease III [K10773; EC 3.2.2.-, 4.2.99.18]
* CFK40_00320: uracil-DNA glycosylase [K21929; EC 3.2.2.27]

The pathway described above: Base excision repair - Virgibacillus necropolis
KEGG pathway vne03410
Class: Genetic Information Processing > Replication and repair

Base excision repair (BER) is the predominant DNA damage repair pathway for the processing of small base lesions, derived from oxidation and alkylation damages. BER is normally defined as DNA repair initiated by lesion-specific DNA glycosylases and completed by either of the two sub-pathways: short-patch BER where only one nucleotide is replaced and long-patch BER where 2-13 nucleotides are replaced. Each sub-pathway of BER relies on the formation of protein complexes that assemble at the site of the DNA lesion and facilitate repair in a coordinated fashion. This process of complex formation appears to provide an increase in specificity and efficiency to the BER pathway, thereby facilitating the maintenance of genome integrity by preventing the accumulation of highly toxic repair intermediates.
